MapMan bin: Protein homeostasis > ubiquitin-proteasome system > 26S proteasome > 19S regulatory particle > non-ATPase components > regulatory component RPN12
Species: Lolium perenne
Database: MapMan bin assignment (PLAZA 5.0)
Identifier: 19.2.5.2.2.11
Parent bin: Protein homeostasis > ubiquitin-proteasome system > 26S proteasome > 19S regulatory particle > non-ATPase components

Genes assigned to this bin (2):
- V3.Lp_chr2_0G20892
- V3.Lp_scaffold_7337G2
